Organism: Panicum hallii
Source: MapMan bin assignment (PLAZA 5.0)

Shared ATPase component (1):
Pahal.5G350600

Complex (5):
Pahal.2G348800, Pahal.2G477700, Pahal.3G025400, Pahal.8G030300, Pahal.9G183600

Complex (6):
Pahal.6G223300, Pahal.8G158100, Pahal.2G323300, Pahal.9G263700, Pahal.3G181900, Pahal.2G274600

Complex (7):
Pahal.1G126400, Pahal.1G144200, Pahal.1G267800, Pahal.2G063800, Pahal.5G498800, Pahal.7G157200, Pahal.9G046400

MapMan bin: Chromatin organisation > nucleosome remodeling > ISWI chromatin remodeling complexes
Identifier: 12.4.2
Parent bin: Chromatin organisation > nucleosome remodeling
Child terms with annotated genes: Chromatin organisation > nucleosome remodeling > ISWI chromatin remodeling complexes > shared ATPase component (CHR11/CHR17) (1); Chromatin organisation > nucleosome remodeling > ISWI chromatin remodeling complexes > ISWI-CDM complex (5); Chromatin organisation > nucleosome remodeling > ISWI chromatin remodeling complexes > ISWI-CRA complex (6); Chromatin organisation > nucleosome remodeling > ISWI chromatin remodeling complexes > ISWI-CDD complex (7)
